D-alanine biosynthesis in Cellulomonas cellasea

Class: Amino-acid biosynthesis. Proteins placed by automatic annotation (unreviewed entries).

Sub-pathway: D-alanine from L-alanine
Step 1 of 1: alanine racemase (EC 5.1.1.1). Genes: alr (CCE01nite_02130, A0A4Y3KS72)
  L-alanine = D-alanine [RHEA:20249]
